# Taurine and hypotaurine metabolism - Campylobacter porcelli
KEGG pathway camy00430
Organism: Campylobacter porcelli (Prokaryotes > Bacteria > Campylobacterota > Campylobacter)
Genes are placed on KEGG's reference pathway by orthology. The organism may not use every step.
Class: Metabolism > Metabolism of other amino acids

## Phosphate acetyltransferase-acetate kinase pathway, acetyl-CoA => acetate (module M00579, complete in this genome)
Step 1: Acetyl-CoA <=> Acetyl phosphate. Acetyl-CoA + Orthophosphate <=> CoA + Acetyl phosphate (R00230, EC 2.3.1.8). Catalysed by phosphate acetyltransferase: pta (CSUIS_0286).
Step 2: Acetyl phosphate <=> Acetate. ATP + Acetate <=> ADP + Acetyl phosphate (R00315, EC 2.7.2.1). Catalysed by acetate kinase: ackA (CSUIS_0285).

## Modules complete in this genome
Phosphate acetyltransferase-acetate kinase pathway, acetyl-CoA => acetate (M00579)
